EMBL GEMs Acinetobacter defluvii WCHA30: Aromatic Compounds Degradation, Toluene Pathway
Organism: Acinetobacter defluvii WCHA30
19 reactions and 9 genes.
The model file names no subsystems; reactions are grouped by the subsystem or pathway that their identifiers have in BiGG, VMH, KEGG or MetaCyc, so a group may be only a fragment of its pathway.

reaction | equation | compartment | EC | gene rule | PMID
Catechol 2 3 dioxygenase | O2 + Catechol → 2-Hydroxymuconate semialdehyde | cytosol | 1.13.11.2 | WP_033917434.1 | -
2 hydroxymuconic semi aldehyde | H2O + 2-Hydroxymuconate semialdehyde → Formate + 2 H+ + 2-Oxopent-4-enoate | cytosol | 3.7.1.9 | WP_033917433.1 | -
Toluene monooxygenase  pWW0 | H+ + NADH + O2 + M-Xylene → H2O + NAD+ + 3-methylbenzyl alcohol | cytosol | 1.14.13.- | WP_065994999.1 and WP_065995285.1 | -
Benzyl alcohol dehydrogenase | NAD+ + 3-methylbenzyl alcohol → H+ + NADH + 3-Methylbenzaldehyde | cytosol | 1.1.1.90 | WP_019838318.1 | -
Benzaldehyde dehydrogenase | H2O + NAD+ + 3-Methylbenzaldehyde → 2 H+ + NADH + M-toluate | cytosol | 1.2.1.28, 1.2.1.3, 1.2.1.7 | - | -
Benzoate 1 2 dioxygenase | H+ + NADH + O2 + M-toluate → NAD+ + 1,2-Dihydroxy-3-methylcyclohexa-3,5-dienecarboxylate | cytosol | 1.14.12.- | WP_065995102.1 and WP_065995103.1 | -
1 2 dihydrodihydroxybenzoate dehydrogenase | NAD+ + 1,2-Dihydroxy-3-methylcyclohexa-3,5-dienecarboxylate → CO2 + NADH + 3-Methylcatechol | cytosol | 1.3.1.- | WP_065995104.1 | -
Catechol 2 3 dioxygenase  m xylene | O2 + 3-Methylcatechol → H+ + 2-Hydroxy-6-keto-2,4-heptadienoate | cytosol | 1.13.11.2 | WP_033917434.1 | -
2 hydroxymuconic semi aldehyde  m xylene | H2O + 2-Hydroxy-6-keto-2,4-heptadienoate → Acetate + H+ + 2-Oxopent-4-enoate | cytosol | 3.7.1.- | WP_033917433.1 | -
Toluene monooxygenase  pWW0 | H+ + NADH + O2 + P-methyltoluene → H2O + NAD+ + 4-methylbenzyl alcohol | cytosol | 1.14.13.- | WP_065994999.1 and WP_065995285.1 | -
Benzyl alcohol dehydrogenase | NAD+ + 4-methylbenzyl alcohol → H+ + NADH + P-methylbenzaldehyde | cytosol | 1.1.1.90 | WP_019838318.1 | -
Benzaldehyde dehydrogenase | H2O + NAD+ + P-methylbenzaldehyde → 2 H+ + NADH + P-toluate | cytosol | 1.2.1.28, 1.2.1.3, 1.2.1.7 | - | -
Benzoate 1 2 dioxygenase | H+ + NADH + O2 + P-toluate → NAD+ + Cis-1,2-Dihydroxy-4-methylcyclohexa-3,5-diene-1-carboxylate | cytosol | 1.14.12.- | WP_065995102.1 and WP_065995103.1 | -
1 2 dihydrodihydroxybenzoate dehydrogenase | NAD+ + Cis-1,2-Dihydroxy-4-methylcyclohexa-3,5-diene-1-carboxylate → CO2 + NADH + 4-Methylcatechol | cytosol | 1.3.1.67 | WP_065995104.1 | -
Catechol 2 3 dioxygenase | O2 + 4-Methylcatechol → H+ + 2-Hydroxy-5-methyl-cis,cis-muconic semialdehyde | cytosol | 1.13.11.2 | WP_033917434.1 | -
2 hydroxymuconic semi aldehyde  p xylene | H2O + 2-Hydroxy-5-methyl-cis,cis-muconic semialdehyde → Formate + H+ + 2-Hydroxy-cis-hex-2,4-dienoate | cytosol | 3.7.1.9 | WP_033917433.1 | -
2 oxopent 4 enoate hydratase p xylene | H2O + 2-Hydroxy-cis-hex-2,4-dienoate → 4-Hydroxy-2-oxohexanoic acid | cytosol | 4.2.1.132 | - | -
4-hydroxy-2-oxopentanoate aldolase(p-xylene) | 4-Hydroxy-2-oxohexanoic acid → Propanal + Pyruvate | cytosol | 4.1.3.43 | WP_033917429.1 | -
Toluene monooxygenase  pWW0 | H+ + NADH + O2 + Toluene → H2O + NAD+ + Benzyl alcohol | cytosol | 1.14.13, 1.14.13. | WP_065994999.1 and WP_065995285.1 | -